One subsystem of 488730.15 (emmamglass/ProbioticsAndWomensHealth), a genome-scale metabolic model of Burkholderia arboris: 4 reactions and 9 genes.
The model file names no subsystems; reactions are grouped by the subsystem or pathway that their identifiers have in BiGG, VMH, KEGG or MetaCyc, so a group may be only a fragment of its pathway.
Gene identifiers with a prefix, such as bstl:BBJ41_25240, appear to be sequence matches in KEGG and can belong to other species.

1. ALAR, EC 5.1.1.1
   L-Alanine <-> D-Alanine  (cytosol)
   Genes: bstl:BBJ41_25240 or bsem:WJ12_10230 or bsem:WJ12_25830 or rrs:RoseRS_2559

2. D-Alanine:poly(ribitol phosphate) ligase (AMP-forming), EC 6.1.1.13
   (Ribitol phosphate)n + ATP + D-Alanine <-> O-D-Alanyl-poly(ribitol phosphate) + PPi + AMP + H+  (cytosol)
   Genes: bgu:KS03_3948 or maqu:Maq22A_1p38210

3. ALAALAr, EC 6.3.2.4
   ATP + 2 D-Alanine -> ADP + Phosphate + H+ + Ala-Ala  (cytosol)
   Genes: elm:ELI_4118 or bcj:BCAL3460

4. D-Alanine Aminotransferase, EC 2.6.1.21
   2-Oxoglutarate + D-Alanine <-> Pyruvate + D-Glutamate  (cytosol)
   Genes: bpyr:ABD05_04495

Subsystem: D-Alanine metabolism